Glycine biosynthesis in Halopolyspora algeriensis

Class: Amino-acid biosynthesis. Proteins placed by automatic annotation (unreviewed entries).

Sub-pathway: glycine from L-serine
Step 1 of 1: glycine hydroxymethyltransferase (EC 2.1.2.1). Genes: glyA (DFQ14_10778, A0A368VN90)
  (6R)-5,10-methylene-5,6,7,8-tetrahydrofolate + glycine + H2O = (6S)-5,6,7,8-tetrahydrofolate + L-serine [RHEA:15481]
